Organism: Rodentolepis nana. Proteins placed by automatic annotation (unreviewed entries).

Member: alpha-1,3-mannosyl-glycoprotein 2-beta-N-acetylglucosaminyltransferase (EC 2.4.1.101). Genes: HNAJ_LOCUS1358 (A0A0R3T303), HNAJ_LOCUS9867 (A0A0R3TQP4)
  N(4)-(alpha-D-Man-(1->3)-[alpha-D-Man-(1->3)-[alpha-D-Man-(1->6)]-alpha-D-Man-(1->6)]-beta-D-Man-(1->4)-beta-D-GlcNAc-(1->4)-beta-D-GlcNAc)-L-asparaginyl-[protein] (N-glucan mannose isomer 5A1,2) + UDP-N-acetyl-alpha-D-glucosamine = N(4)-{beta-D-GlcNAc-(1->2)-alpha-D-Man-(1->3)-[alpha-D-Man-(1->3)-[alpha-D-Man-(1->6)]-alpha-D-Man-(1->6)]-beta-D-Man-(1->4)-beta-D-GlcNAc-(1->4)-beta-D-GlcNAc}-L-asparaginyl-[protein] + UDP + H(+) [RHEA:11456]
Member: alpha-1,6-mannosyl-glycoprotein 2-beta-N-acetylglucosaminyltransferase (EC 2.4.1.143). Genes: HNAJ_LOCUS2892 (A0A0R3T755)
  an N(4)-{beta-D-GlcNAc-(1->2)-alpha-D-Man-(1->3)-[alpha-D-Man-(1->6)]-beta-D-Man-(1->4)-beta-D-GlcNAc-(1->4)-beta-D-GlcNAc}-L-asparaginyl-[protein] + UDP-N-acetyl-alpha-D-glucosamine = N(4)-{beta-D-GlcNAc-(1->2)-alpha-D-Man-(1->3)-[beta-D-GlcNAc-(1->2)-alpha-D-Man-(1->6)]-beta-D-Man-(1->4)-beta-D-GlcNAc-(1->4)-beta-D-GlcNAc}-L-asparaginyl-[protein] + UDP + H(+) [RHEA:12941]
Member: UDP-N-acetylglucosamine--dolichyl-phosphate N-acetylglucosaminephosphotransferase (EC 2.7.8.15). Genes: HNAJ_LOCUS1895 (A0A0R3T4B5)
  a di-trans,poly-cis-dolichyl phosphate + UDP-N-acetyl-alpha-D-glucosamine = an N-acetyl-alpha-D-glucosaminyl-diphospho-di-trans,poly-cis-dolichol + UMP [RHEA:13289]
Member: dolichyl-phosphate beta-D-mannosyltransferase (EC 2.4.1.83). Genes: HNAJ_LOCUS2529 (A0A0R3T642)
  a di-trans,poly-cis-dolichyl phosphate + GDP-alpha-D-mannose = a di-trans,poly-cis-dolichyl beta-D-mannosyl phosphate + GDP [RHEA:21184]
Member: dolichyl-diphosphooligosaccharide--protein glycotransferase (EC 2.4.99.18). Genes: HNAJ_LOCUS172 (A0A0R3T059), HNAJ_LOCUS8171 (A0A0R3TLN8)
  a di-trans,poly-cis-dolichyl diphosphooligosaccharide + L-asparaginyl-[protein] = N(4)-(oligosaccharide-(1->4)-N-acetyl-beta-D-glucosaminyl-(1->4)-N-acetyl-beta-D-glucosaminyl)-L-asparaginyl-[protein] + a di-trans,poly-cis-dolichyl diphosphate + H(+) [RHEA:22980]
Member: galactosylgalactosylxylosylprotein 3-beta-glucuronosyltransferase (EC 2.4.1.135). Genes: HNAJ_LOCUS2649 (A0A0R3T6G2), HNAJ_LOCUS3865 (A0A0R3T9X8), HNAJ_LOCUS8038 (A0A0R3TLD0), HNAJ_LOCUS12630 (A0A0R3TXQ7)
  3-O-(beta-D-galactosyl-(1->3)-beta-D-galactosyl-(1->4)-beta-D-xylosyl)-L-seryl-[protein] + UDP-alpha-D-glucuronate = 3-O-(beta-D-GlcA-(1->3)-beta-D-Gal-(1->3)-beta-D-Gal-(1->4)-beta-D-Xyl)-L-seryl-[protein] + UDP + H(+) [RHEA:24168]
Member: GDP-Man:Man2GlcNAc2-PP-dolichol alpha-1,6-mannosyltransferase (EC 2.4.1.257); GDP-Man:Man1GlcNAc2-PP-dolichol alpha-1,3-mannosyltransferase (EC 2.4.1.132). Genes: HNAJ_LOCUS5786 (A0A0R3TFE9)
  an alpha-D-Man-(1->3)-beta-D-Man-(1->4)-beta-D-GlcNAc-(1->4)-alpha-D-GlcNAc-diphospho-di-trans,poly-cis-dolichol + GDP-alpha-D-mannose = an alpha-D-Man-(1->3)-[alpha-D-Man-(1->6)]-beta-D-Man-(1->4)-beta-D-GlcNAc-(1->4)-alpha-D-GlcNAc-diphospho-di-trans,poly-cis-dolichol + GDP + H(+) [RHEA:29519]
  a beta-D-Man-(1->4)-beta-D-GlcNAc-(1->4)-alpha-D-GlcNAc-diphospho-di-trans,poly-cis-dolichol + GDP-alpha-D-mannose = an alpha-D-Man-(1->3)-beta-D-Man-(1->4)-beta-D-GlcNAc-(1->4)-alpha-D-GlcNAc-diphospho-di-trans,poly-cis-dolichol + GDP + H(+) [RHEA:29515]
Member: dolichyl-P-Man:Man7GlcNAc2-PP-dolichol alpha-1,6-mannosyltransferase (EC 2.4.1.260). Genes: HNAJ_LOCUS394 (A0A158QGN5)
  an alpha-D-Man-(1->2)-alpha-D-Man-(1->2)-alpha-D-Man-(1->3)-[alpha-D-Man-(1->2)-alpha-D-Man-(1->3)-alpha-D-Man-(1->6)]-beta-D-Man-(1->4)-beta-D-GlcNAc-(1->4)-alpha-D-GlcNAc-diphospho-di-trans,poly-cis-dolichol + a di-trans,poly-cis-dolichyl beta-D-mannosyl phosphate = an alpha-D-Man-(1->2)-alpha-D-Man-(1->2)-alpha-D-Man-(1->3)-[alpha-D-Man-(1->2)-alpha-D-Man-(1->3)-[alpha-D-Man-(1->6)]-alpha-D-Man-(1->6)]-beta-D-Man-(1->4)-beta-D-GlcNAc-(1->4)-alpha-D-GlcNAc-diphospho-di-trans,poly-cis-dolichol + a di-trans,poly-cis-dolichyl phosphate + H(+) [RHEA:29535]
Member. Genes: HNAJ_LOCUS12259 (A0A0R3TWN6)
  N(4)-(alpha-D-Man-(1->2)-alpha-D-Man-(1->2)-alpha-D-Man-(1->3)-[alpha-D-Man-(1->2)-alpha-D-Man-(1->3)-[alpha-D-Man-(1->2)-alpha-D-Man-(1->6)]-alpha-D-Man-(1->6)]-beta-D-Man-(1->4)-beta-D-GlcNAc-(1->4)-beta-D-GlcNAc)-L-asparaginyl-[protein] (N-glucan mannose isomer 9A1,2,3B1,2,3) + UDP-alpha-D-glucose = N(4)-(alpha-D-Glc-(1->3)-alpha-D-Man-(1->2)-alpha-D-Man-(1->2)-alpha-D-Man-(1->3)-[alpha-D-Man-(1->2)-alpha-D-Man-(1->3)-[alpha-D-Man-(1->2)-alpha-D-Man-(1->6)]-alpha-D-Man-(1->6)]-beta-D-Man-(1->4)-beta-D-GlcNAc-(1->4)-beta-D-GlcNAc)-L-asparaginyl-[protein] + UDP + H(+) [RHEA:61304]
Member: polyprenal reductase (EC 1.3.1.94). Genes: HNAJ_LOCUS11457 (A0A0R3TUM1)
  a di-trans,poly-cis-dolichal + NADP(+) = a di-trans,poly-cis-polyprenal + NADPH + H(+) [RHEA:80727]
Other members. Genes: HNAJ_LOCUS735 (A0A0R3T1I3), HNAJ_LOCUS1100 (A0A0R3T2E5), HNAJ_LOCUS1884 (A0A0R3T4A5), HNAJ_LOCUS3178 (A0A0R3T7Z1), HNAJ_LOCUS4264 (A0A0R3TB27), HNAJ_LOCUS4390 (A0A0R3TBF3), HNAJ_LOCUS4391 (A0A0R3TBF4), HNAJ_LOCUS4880 (A0A0R3TCU3), HNAJ_LOCUS7183 (A0A0R3TJE1), HNAJ_LOCUS7487 (A0A0R3TK33), HNAJ_LOCUS7847 (A0A0R3TKX1), HNAJ_LOCUS7848 (A0A0R3TKX2), HNAJ_LOCUS8679 (A0A0R3TMW0), HNAJ_LOCUS9597 (A0A0R3TQ12), HNAJ_LOCUS9806 (A0A0R3TQI7), HNAJ_LOCUS9851 (A0A0R3TQN0), HNAJ_LOCUS9980 (A0A0R3TQZ9), HNAJ_LOCUS9984 (A0A0R3TR03), HNAJ_LOCUS9992 (A0A0R3TR09), HNAJ_LOCUS10713 (A0A0R3TSS4), HNAJ_LOCUS10715 (A0A0R3TSS5), HNAJ_LOCUS11142 (A0A0R3TTU6), HNAJ_LOCUS11442 (A0A0R3TUK8), HNAJ_LOCUS11576 (A0A0R3TUX4), HNAJ_LOCUS12085 (A0A0R3TW71), HNAJ_LOCUS13161 (A0A0R3TZ89), HNAJ_LOCUS13484 (A0A0R3U061), HNAJ_LOCUS3789 (A0A3P7S0A5), HNAJ_LOCUS13411 (A0A3P7U645)

Pathway: protein glycosylation (protein modification) in Rodentolepis nana.
